L-lysine biosynthesis via DAP pathway in Seleniivibrio woodruffii

Class: Amino-acid biosynthesis. Proteins placed by automatic annotation (unreviewed entries).

Sub-pathway: (S)-tetrahydrodipicolinate from L-aspartate
Step 1 of 4: aspartate kinase (EC 2.7.2.4). Genes: C8D98_1659 (A0A4R1K9S2)
  L-aspartate + ATP = 4-phospho-L-aspartate + ADP [RHEA:23776]
Step 2 of 4: aspartate-semialdehyde dehydrogenase (EC 1.2.1.11). Genes: asd (C8D98_1449, A0A4V2PRY2)
  L-aspartate 4-semialdehyde + phosphate + NADP(+) = 4-phospho-L-aspartate + NADPH + H(+) [RHEA:24284]
Step 3 of 4: 4-hydroxy-tetrahydrodipicolinate synthase (EC 4.3.3.7). Genes: dapA (C8D98_2400, A0A4R1K5J6)
  L-aspartate 4-semialdehyde + pyruvate = (2S,4S)-4-hydroxy-2,3,4,5-tetrahydrodipicolinate + H2O + H(+) [RHEA:34171]
Step 4 of 4: 4-hydroxy-tetrahydrodipicolinate reductase (EC 1.17.1.8). Genes: dapB (C8D98_2399, A0A4R1K5J5)
  (S)-2,3,4,5-tetrahydrodipicolinate + NAD(+) + H2O = (2S,4S)-4-hydroxy-2,3,4,5-tetrahydrodipicolinate + NADH + H(+) [RHEA:35323]
  (S)-2,3,4,5-tetrahydrodipicolinate + NADP(+) + H2O = (2S,4S)-4-hydroxy-2,3,4,5-tetrahydrodipicolinate + NADPH + H(+) [RHEA:35331]

Sub-pathway: DL-2,6-diaminopimelate from LL-2,6-diaminopimelate
Step 1 of 1: diaminopimelate epimerase (EC 5.1.1.7). Genes: dapF (C8D98_2401, A0A4R1K666)
  (2S,6S)-2,6-diaminopimelate = meso-2,6-diaminopimelate [RHEA:15393]

Sub-pathway: L-lysine from DL-2,6-diaminopimelate
Step 1 of 1: diaminopimelate decarboxylase (EC 4.1.1.20). Genes: lysA (C8D98_2402, A0A4R1K5J9), lysA (C8D98_1065, A0A4R1KD72)
  meso-2,6-diaminopimelate + H(+) = L-lysine + CO2 [RHEA:15101]
